2850323.3 (emmamglass/ProbioticsAndWomensHealth): Cyanoamino acid metabolism
Organism: Diplocloster agilis
5 reactions and 11 genes.
The model file names no subsystems; reactions are grouped by the subsystem or pathway that their identifiers have in BiGG, VMH, KEGG or MetaCyc, so a group may be only a fragment of its pathway.
Gene identifiers with a prefix, such as anr:Ana3638_23745, appear to be sequence matches in KEGG and can belong to other species.

1. (R)-Prunasin beta-D-glucohydrolase (rxn15343_c), EC 3.2.1.118
   H2O + (R)-Prunasin <=> Mandelonitrile + ALPHA-D-GLUCOSE  (cytosol)
   Genes: anr:Ana3638_23745 or ble:BleG1_0578 or psab:PSAB_15045 or blau:DQQ01_03645 or cle:Clole_2594 or now:GBF35_11770 or noa:BKM31_32915 or hsc:HVS_11535 or byl:A4V09_22630

2. amygdalin beta-glucosidase (rxn15387_c), EC 3.2.1.117
   (R)-Prunasin + ALPHA-D-GLUCOSE <=> (R)-Amygdalin + H2O  (cytosol)
   Genes: anr:Ana3638_23745 or ble:BleG1_0578 or psab:PSAB_15045 or blau:DQQ01_03645 or cle:Clole_2594 or now:GBF35_11770 or noa:BKM31_32915 or hsc:HVS_11535 or byl:A4V09_22630

3. alpha-Aminopropiononitrile aminohydrolase (rxn15410_c), EC 3.5.5.1
   alpha-Aminopropiononitrile + 2 H2O + H+ <=> D-Alanine + NH3  (cytosol)
   Genes: lrs:PX52LOC_04805

4. gamma-Amino-gamma-cyanobutanoate aminohydrolase (rxn15274_c), EC 3.5.5.1
   4-Amino-4-cyanobutanoic acid + 2 H2O <=> D-Glutamate + NH3  (cytosol)
   Genes: lrs:PX52LOC_04805

5. Formamidase (rxn33524_c), EC 3.5.1.49
   Formamide + H2O => NH3 + Formate  (cytosol)
   Genes: gjf:M493_07065